cholesterol amount
Mus musculus, Rat Genome Database Vertebrate Trait annotations

The proportion, quantity, or volume in the body of these most abundant steroids in animal tissues, and precursors to steroid hormones and bile salts; also components of plasma membranes.

Identifier: VT:0003947
Synonyms: cholesterol level
Parent terms: is a lipid amount; is a cholesterol homeostasis trait; is a sterol amount
Evidence codes: ISO sequence orthology

Genes annotated directly (1):
- Nr4a1 (nuclear receptor subfamily 4, group A, member 1): ISO PMID:24722447
